Path2Models BMID000000141994: Aminoacyl-tRNA biosynthesis
Organism: Oceanimonas sp. (strain GK1)
23 reactions and 49 genes.
The model assigns no subsystems; reactions are grouped by the KEGG pathway of their KEGG reaction, so a group may be only a fragment of its pathway. Arrows are two-way because the pipeline did not curate directions.

reaction | equation | compartment | EC | gene rule | PMID
MNXR55425_i: 10-Formyltetrahydrofolate:L-methionyl-tRNA N-formyltransferase | (6S)-5,6,7,8-tetrahydrofolate + N-formylmethionyl-tRNA(fMet) <-> 10-formyltetrahydrofolate(2-) + Met-tRNA(Met) | intracellular | 2.1.2.9 | GU3_00065 | -
MNXR48613_i: L-Methionine:tRNAMet ligase (AMP-forming) | H(+) + diphosphate(3-) + AMP + Met-tRNA(Met) <-> ATP + L-methionine zwitterion + tRNA(Met) | intracellular | 6.1.1.10 | GU3_09775 or MetaCyc_GI6E_2030_MONOMER | -
MNXR48752_i: L-glutamate:tRNA(Glu) ligase (AMP-forming) | ATP + L-glutamate + tRNA(Glu) <-> diphosphate(3-) + AMP + L-glutamyl-tRNA(Glu) | intracellular | 6.1.1.17, 6.1.1.24 | GU3_05545 or MetaCyc_GI6E_1166_MONOMER | -
MNXR48610_i: L-Isoleucine:tRNA(Ile) ligase (AMP-forming) | H(+) + diphosphate(3-) + AMP + L-isoleucyl-tRNA(Ile) <-> L-isoleucine zwitterion + ATP + tRNA(Ile) | intracellular | 6.1.1.5 | GU3_04775 or MetaCyc_GI6E_997_MONOMER | -
MNXR48605_i: L-Asparagine:tRNA(Asn) ligase (AMP-forming) | H(+) + diphosphate(3-) + AMP + Asn-tRNA(Asn) <-> L-asparagine zwitterion + ATP + tRNA(Asn) | intracellular | 6.1.1.22 | GU3_08935 or MetaCyc_GI6E_1860_MONOMER | -
MNXR48609_i: L-Histidine:tRNA(His) ligase (AMP-forming) | H(+) + diphosphate(3-) + AMP + L-histidyl-tRNA(His) <-> L-histidine zwitterion + ATP + tRNA(His) | intracellular | 6.1.1.21 | GU3_06605 or MetaCyc_GI6E_1387_MONOMER | -
MNXR48614_i: L-Phenylalanine:tRNA(Ala) ligase (AMP-forming) | H(+) + diphosphate(3-) + AMP + L-phenylalanyl-tRNA(Phe) <-> ATP + tRNA(Phe) + L-phenylalanine | intracellular | 6.1.1.20 | GU3_10175 or GU3_10180 or MetaCyc_GI6E_2113_MONOMER or MetaCyc_GI6E_2114_MONOMER | -
MNXR48603_i: L-Arginine:tRNA(Arg) ligase (AMP-forming) | 2 H(+) + diphosphate(3-) + AMP + Arg-tRNA(Arg) <-> ATP + L-argininium(1+) + tRNA(Arg) | intracellular | 6.1.1.19 | GU3_03415 or MetaCyc_GI6E_704_MONOMER | -
MNXR35885_i: L-Glutamine:tRNA(Gln) ligase (AMP-forming) | H(+) + diphosphate(3-) + AMP + Gln-tRNA(Gln) <-> ATP + L-glutamine zwitterion + tRNA(Gln) | intracellular | 6.1.1.18 | GU3_11235 or MetaCyc_GI6E_2332_MONOMER | -
MNXR55176_i: L-Cysteine:tRNA(Cys) ligase (AMP-forming) | H(+) + ATP + L-cysteine zwitterion + tRNA(Cys) <-> diphosphate(3-) + AMP + L-cysteinyl-tRNA(Cys) | intracellular | 6.1.1.16 | GU3_07645 or MetaCyc_GI6E_1600_MONOMER | -
MNXR48608_i: glycine:tRNA(Gly) ligase (AMP-forming) | H(+) + diphosphate(3-) + AMP + glycyl-tRNA(Gly) <-> glycine + ATP + tRNA(Gly) | intracellular | 6.1.1.14 | GU3_01875 or GU3_01880 or MetaCyc_GI6E_385_MONOMER or MetaCyc_GI6E_386_MONOMER | -
MNXR55086_i: L-Aspartate:tRNA(Asp) ligase (AMP-forming) | ATP + L-aspartate(1-) + tRNA(Asp) <-> diphosphate(3-) + AMP + L-aspartyl-tRNA(Asn) | intracellular | 6.1.1.12, 6.1.1.23 | GU3_12520 or MetaCyc_GI6E_2605_MONOMER | -
MNXR48615_i: L-Serine:tRNA(Ser) ligase (AMP-forming) | H(+) + diphosphate(3-) + AMP + L-seryl-tRNA(Ser) <-> ATP + L-serine + tRNA(Ser) | intracellular | 6.1.1.11 | GU3_07115 or MetaCyc_GI6E_1490_MONOMER or MetaCyc_GI6E_2301_MONOMER | -
MNXR60695_i: L-serine:tRNASec ligase (AMP-forming) | H(+) + ATP + L-serine + tRNA(Sec) <-> diphosphate(3-) + AMP + L-seryl-tRNA(Sec) | intracellular | 6.1.1.11 | GU3_07115 or MetaCyc_GI6E_1490_MONOMER or MetaCyc_GI6E_2301_MONOMER | -
MNXR50045_i: L-Valine:tRNAVal ligase (AMP-forming) | H(+) + diphosphate(3-) + AMP + L-valyl-tRNA(Val) <-> L-valine zwitterion + ATP + tRNA(Val) | intracellular | 6.1.1.9 | GU3_04450 or MetaCyc_GI6E_926_MONOMER | -
MNXR39686_i: L-Alanine:tRNA(Ala) ligase (AMP-forming) | H(+) + diphosphate(3-) + AMP + Ala-tRNA(Ala) <-> ATP + L-alanine zwitterion + tRNA(Ala) | intracellular | 6.1.1.7 | GU3_15065 or MetaCyc_GI6E_3120_MONOMER | -
MNXR55679_i: L-Lysine:tRNALys ligase (AMP-forming) | H(+) + ATP + L-lysinium(1+) + MNXM95609 <-> diphosphate(3-) + AMP + L-lysyl-tRNA(Lys) | intracellular | 6.1.1.6 | GU3_05350 or GU3_15400 or MetaCyc_GI6E_3187_MONOMER | -
MNXR48611_i: L-Leucine:tRNA(Leu) ligase (AMP-forming) | H(+) + diphosphate(3-) + AMP + Leu-tRNA(Leu) <-> L-leucine zwitterion + ATP + tRNA(Leu) | intracellular | 6.1.1.4 | GU3_06165 or MetaCyc_GI6E_1293_MONOMER | -
MNXR48616_i: L-Threonine:tRNA(Thr) ligase (AMP-forming) | H(+) + diphosphate(3-) + AMP + L-threonyl-tRNA(Thr) <-> L-threonine zwitterion + ATP + tRNA(Thr) | intracellular | 6.1.1.3 | GU3_10155 or MetaCyc_GI6E_2109_MONOMER | -
MNXR48617_i: L-Tryptophan -tRNA(Trp) ligase (AMP-forming) | H(+) + diphosphate(3-) + AMP + L-tryptophyl-tRNA(Trp) <-> ATP + tRNA(Trp) + L-tryptophan zwitterion | intracellular | 6.1.1.2 | GU3_14905 or MetaCyc_GI6E_3084_MONOMER | -
MNXR39679_i: L-Tyrosine:tRNA(Tyr) ligase (AMP-forming) | H(+) + diphosphate(3-) + AMP + L-tyrosyl-tRNA(Tyr) <-> ATP + L-tyrosine zwitterion + tRNA(Tyr) | intracellular | 6.1.1.1 | GU3_03880 or GU3_06710 or MetaCyc_GI6E_807_MONOMER or MetaCyc_GI6E_1408_MONOMER | -
MNXR39691_i: L-proline:tRNA(Pro) ligase (AMP-forming) | H(+) + diphosphate(3-) + AMP + L-prolyl-tRNA(Pro) <-> L-proline + ATP + tRNA(Pro) | intracellular | 6.1.1.15 | GU3_12890 or MetaCyc_GI6E_2677_MONOMER | -
MNXR55909_i: selenophosphate:L-seryl-tRNASec selenium transferase | H(+) + phosphate + L-selenocysteinyl-tRNA(Sec) <-> selenophosphate + L-seryl-tRNA(Sec) | intracellular | 2.9.1.1 | - | -

Genes: GU3_00065, GU3_05545, MetaCyc_GI6E_1166_MONOMER, GU3_04775, MetaCyc_GI6E_997_MONOMER, GU3_08935, MetaCyc_GI6E_1860_MONOMER, GU3_06605, MetaCyc_GI6E_1387_MONOMER, GU3_10175, GU3_10180, MetaCyc_GI6E_2113_MONOMER, MetaCyc_GI6E_2114_MONOMER, GU3_03415, MetaCyc_GI6E_704_MONOMER, GU3_11235, MetaCyc_GI6E_2332_MONOMER, GU3_07645, MetaCyc_GI6E_1600_MONOMER, GU3_01875, GU3_01880, MetaCyc_GI6E_385_MONOMER, MetaCyc_GI6E_386_MONOMER, GU3_12520, MetaCyc_GI6E_2605_MONOMER, GU3_07115, MetaCyc_GI6E_1490_MONOMER, MetaCyc_GI6E_2301_MONOMER, GU3_09775, MetaCyc_GI6E_2030_MONOMER, GU3_04450, MetaCyc_GI6E_926_MONOMER, GU3_15065, MetaCyc_GI6E_3120_MONOMER, GU3_05350, GU3_15400, MetaCyc_GI6E_3187_MONOMER, GU3_06165, MetaCyc_GI6E_1293_MONOMER, GU3_10155, MetaCyc_GI6E_2109_MONOMER, GU3_14905, MetaCyc_GI6E_3084_MONOMER, GU3_03880, GU3_06710, MetaCyc_GI6E_807_MONOMER, MetaCyc_GI6E_1408_MONOMER, GU3_12890, MetaCyc_GI6E_2677_MONOMER